Organism: Anthoceros agrestis
Source: MapMan bin assignment (PLAZA 5.0)

Genes assigned to this bin (2):
- AagrBONN_evm.TU.Sc2ySwM_228.5047
- AagrBONN_evm.TU.Sc2ySwM_117.1046

MapMan bin: Cellular respiration > oxidative phosphorylation > cytochrome c > cytochrome c protein
Identifier: 2.4.4.1
Parent bin: Cellular respiration > oxidative phosphorylation > cytochrome c
